Folate metabolism in Bacteroides fragilis ERR1203962
Subsystem of AGORA2 Bacteroides fragilis ERR1203962, a genome-scale metabolic model of Bacteroides fragilis ERR1203962, version 2.01. It holds 24 reactions and 20 genes.

- chorismate + L-glutamine -> 4-amino-4-deoxychorismate + L-glutamate in the cytosol. 4-amino-4-deoxychorismate synthase (EC 2.6.1.85), encoded by ERR1203962.contigs.RAST.CDS.1321 or ERR1203962.contigs.RAST.CDS.1321 or ERR1203962.contigs.RAST.CDS.3599.
- 4-amino-4-deoxychorismate -> 4-Aminobenzoate + proton + Pyruvate in the cytosol. 4-aminobenzoate synthase (EC 4.1.3.38), encoded by ERR1203962.contigs.RAST.CDS.3600.
- 2-Amino-4-hydroxy-6-hydroxymethyl-7,8-dihydropteridine + 4-Aminobenzoate -> Dihydropteroate + Water in the cytosol. dihydropteroate synthase (EC 2.5.1.15), encoded by ERR1203962.contigs.RAST.CDS.2912.
- ATP + Dihydropteroate + L-glutamate -> ADP + 7,8-Dihydrofolate + proton + hydrogenphosphate in the cytosol. dihydrofolate synthase (EC 6.3.2.12), encoded by ERR1203962.contigs.RAST.CDS.707 and ERR1203962.contigs.RAST.CDS.707.
- 7,8-Dihydrofolate + Nicotinamide adenine dinucleotide phosphate <-> Folate + Nicotinamide adenine dinucleotide phosphate - reduced in the cytosol. dihydrofolate reductase (EC 1.5.1.3), encoded by ERR1203962.contigs.RAST.CDS.3955 or ERR1203962.contigs.RAST.CDS.232.
- 7,8-Dihydrofolate + proton + Nicotinamide adenine dinucleotide phosphate - reduced <-> Nicotinamide adenine dinucleotide phosphate + 5,6,7,8-Tetrahydrofolate in the cytosol. Dihydrofolate Reductase (EC 1.5.1.3), encoded by ERR1203962.contigs.RAST.CDS.232 or ERR1203962.contigs.RAST.CDS.3955.
- ATP + L-glutamate + 5,6,7,8-Tetrahydrofolate -> ADP + proton + hydrogenphosphate + Tetrahydrofolyl-[Glu](2) in the cytosol. TetrahydrofolateL-glutamate gamma-ligase (ADP-forming) (EC 6.3.2.17), encoded by ERR1203962.contigs.RAST.CDS.707 and ERR1203962.contigs.RAST.CDS.707.
- ATP + Formate + 5,6,7,8-Tetrahydrofolate -> 10-Formyltetrahydrofolate + ADP + hydrogenphosphate in the cytosol. Formate-Tetrahydrofolate Ligase (EC 6.3.2.17), encoded by ERR1203962.contigs.RAST.CDS.3562.
- 10-Formyltetrahydrofolate + ATP + 4 L-glutamate -> 10-formyltetrahydrofolate-[Glu](5) + ADP + 3 Water + proton + hydrogenphosphate in the cytosol. Folylpolyglutamate Synthetase (10Fthf) (EC 6.3.2.17), encoded by ERR1203962.contigs.RAST.CDS.707 and ERR1203962.contigs.RAST.CDS.707.
- Water + 5,10-Methenyltetrahydrofolate <-> 10-Formyltetrahydrofolate + proton in the cytosol. Methenyltetrahydrofolate Cyclohydrolase (EC 3.5.4.9), encoded by ERR1203962.contigs.RAST.CDS.3562 or (ERR1203962.contigs.RAST.CDS.2485 and ERR1203962.contigs.RAST.CDS.2485).
- 5-Formiminotetrahydrofolate + L-glutamate <-> N-Formimidoyl-L-glutamate + proton + 5,6,7,8-Tetrahydrofolate in the cytosol. Glutamate formiminotransferase (EC 2.1.2.5) @ Glutamate formyltransferase, encoded by ERR1203962.contigs.RAST.CDS.1046.
- 2-Amino-4-hydroxy-6-hydroxymethyl-7,8-dihydropteridine diphosphate + 4-Aminobenzoate -> Dihydropteroate + Diphosphate in the cytosol. dihydropteroate synthase (EC 2.5.1.15), encoded by ERR1203962.contigs.RAST.CDS.2912.
- 7,8-dihydroneopterin 3-triphosphate(4-) + 3 Water -> Dihydroneopterin + 2 proton + 3 hydrogenphosphate in the cytosol. alkaline phosphatase (Dihydroneopterin) (EC 3.1.3.1), encoded by ERR1203962.contigs.RAST.CDS.2937 or ERR1203962.contigs.RAST.CDS.2728.
- Dihydroneopterin -> 2-Amino-4-hydroxy-6-hydroxymethyl-7,8-dihydropteridine + glycolaldehyde in the cytosol. dihydroneopterin aldolase (EC 4.1.2.25), encoded by ERR1203962.contigs.RAST.CDS.4064.
- 2-Amino-4-hydroxy-6-hydroxymethyl-7,8-dihydropteridine + ATP -> 2-Amino-4-hydroxy-6-hydroxymethyl-7,8-dihydropteridine diphosphate + AMP + proton in the cytosol. 2-amino-4-hydroxy-6-hydroxymethyldihydropteridine diphosphokinase (EC 2.7.6.3), encoded by ERR1203962.contigs.RAST.CDS.947 or ERR1203962.contigs.RAST.CDS.3589.
- meso-2,6-Diaminoheptanedioate + Water + Nicotinamide adenine dinucleotide phosphate <-> proton + L-2-Amino-6-oxopimelate + Nicotinamide adenine dinucleotide phosphate - reduced + Ammonium in the cytosol. Meso-diaminopimelate D-dehydrogenase (EC 1.4.1.16), encoded by ERR1203962.contigs.RAST.CDS.3911.
- 5-Formiminotetrahydrofolate + 2 proton <-> 5,10-Methenyltetrahydrofolate + Ammonium in the cytosol. Formiminotetrahydrofolate Cyclodeaminase (Ec 4.3.1.4) (EC 3.2.1.18), encoded by ERR1203962.contigs.RAST.CDS.1044.
- 5,10-Methylenetetrahydrofolate + Nicotinamide adenine dinucleotide phosphate <-> 5,10-Methenyltetrahydrofolate + Nicotinamide adenine dinucleotide phosphate - reduced in the cytosol. Methylenetetrahydrofolate Dehydrogenase (NADP) (EC 1.5.1.5), encoded by ERR1203962.contigs.RAST.CDS.2485 and ERR1203962.contigs.RAST.CDS.2485.
- 5-formyltetrahydrofolate(2-) + ATP -> ADP + 5,10-Methenyltetrahydrofolate + hydrogenphosphate in the cytosol. 5-Formethyltetrahydrofolate Cyclo-Ligase (EC 6.3.3.2), encoded by ERR1203962.contigs.RAST.CDS.2622.
- 5-Methyltetrahydrofolate + Nicotinamide adenine dinucleotide phosphate <-> 2 proton + 5,10-Methylenetetrahydrofolate + Nicotinamide adenine dinucleotide phosphate - reduced in the cytosol. methylenetetrahydrofolate reductase NADPH2 (EC 1.5.1.20), encoded by ERR1203962.contigs.RAST.CDS.279.
- GTP + Water -> Formamidopyrimidine nucleoside triphosphate in the cytosol. GTP 7, 8-8, 9-Dihydrolase (EC 3.5.4.16), encoded by ERR1203962.contigs.RAST.CDS.562.
- Formamidopyrimidine nucleoside triphosphate + Water -> 2,5-Diaminopyrimidine nucleoside triphosphate + Formate + proton in the cytosol. Formamidopyrimidine Nucleoside Triphosphate 7, 8-8, 9-Dihydrolase (EC 3.5.4.16), encoded by ERR1203962.contigs.RAST.CDS.562.
- 2,5-Diaminopyrimidine nucleoside triphosphate -> 2,5-Diamino-6-(5-triphosphoryl-3,4-trihydroxy-2-oxopentyl)- amino-4-oxopyrimidine in the cytosol. GTP 7, 8-8, 9-Dihydrolase (EC 3.5.4.16), encoded by ERR1203962.contigs.RAST.CDS.562.
- 7,8-dihydroneopterin 3-triphosphate(4-) + Water -> 2,5-Diamino-6-(5-triphosphoryl-3,4-trihydroxy-2-oxopentyl)- amino-4-oxopyrimidine in the cytosol. 2-Amino-4-Hydroxy-6- (Erythro-1, 2, 3-Trihydroxypropyl) Dihydropteridine Triphosphate 7, 8-8, 9-Dihydrolase (EC 3.5.4.16), encoded by ERR1203962.contigs.RAST.CDS.562.

Genes: ERR1203962.contigs.RAST.CDS.3600, ERR1203962.contigs.RAST.CDS.1321, ERR1203962.contigs.RAST.CDS.3599, ERR1203962.contigs.RAST.CDS.2937, ERR1203962.contigs.RAST.CDS.2728, ERR1203962.contigs.RAST.CDS.3911, ERR1203962.contigs.RAST.CDS.3955, ERR1203962.contigs.RAST.CDS.232, ERR1203962.contigs.RAST.CDS.707, ERR1203962.contigs.RAST.CDS.4064, ERR1203962.contigs.RAST.CDS.2912, ERR1203962.contigs.RAST.CDS.1044, ERR1203962.contigs.RAST.CDS.2622, ERR1203962.contigs.RAST.CDS.3562, ERR1203962.contigs.RAST.CDS.1046, ERR1203962.contigs.RAST.CDS.947, ERR1203962.contigs.RAST.CDS.3589, ERR1203962.contigs.RAST.CDS.279, ERR1203962.contigs.RAST.CDS.2485, ERR1203962.contigs.RAST.CDS.562